MapMan bin: Protein biosynthesis > organelle machinery > mitochondrial ribosome > large ribosomal subunit proteome > component mtRPL21
Species: Eucalyptus grandis
Database: MapMan bin assignment (PLAZA 5.0)
Identifier: 17.7.1.1.20
Parent bin: Protein biosynthesis > organelle machinery > mitochondrial ribosome > large ribosomal subunit proteome

Genes assigned to this bin (1):
- Eucgr.L02565
